PlantSEED subsystem: V-Type ATP synthase (vacuolar)

Organism: Linum usitatissimum. PlantSEED functional roles with their genes and reactions; genes were assigned by protein similarity to curated Arabidopsis enzymes.

V-type ATP synthase subunit A (EC 3.6.3.14)
  genes: Lus10034836, Lus10035737, Lus10037321, Lus10033382
  ADP [inside] + Phosphate [inside] + 4 H+ [outside] <=> H2O [inside] + ATP [inside] + 3 H+ [inside]
V-type ATP synthase subunit B (EC 3.6.3.14)
  genes: Lus10005057, Lus10025081, Lus10027827, Lus10024002
  ADP [inside] + Phosphate [inside] + 4 H+ [outside] <=> H2O [inside] + ATP [inside] + 3 H+ [inside]
V-type ATP synthase subunit C (EC 3.6.3.14)
  genes: Lus10031990, Lus10035159
  ADP [inside] + Phosphate [inside] + 4 H+ [outside] <=> H2O [inside] + ATP [inside] + 3 H+ [inside]
V-type ATP synthase subunit D (EC 3.6.3.14)
  genes: Lus10027271, Lus10038979
  ADP [inside] + Phosphate [inside] + 4 H+ [outside] <=> H2O [inside] + ATP [inside] + 3 H+ [inside]
V-type ATP synthase subunit E (EC 3.6.3.14)
  genes: Lus10032349, Lus10033934
  ADP [inside] + Phosphate [inside] + 4 H+ [outside] <=> H2O [inside] + ATP [inside] + 3 H+ [inside]
V-type ATP synthase subunit G (EC 3.6.3.14)
  genes: Lus10004213, Lus10016977, Lus10021301, Lus10029418, Lus10009452, Lus10001543
  ADP [inside] + Phosphate [inside] + 4 H+ [outside] <=> H2O [inside] + ATP [inside] + 3 H+ [inside]
V-type ATP synthase subunit H (EC 3.6.3.14)
  genes: Lus10005658, Lus10020335
  ADP [inside] + Phosphate [inside] + 4 H+ [outside] <=> H2O [inside] + ATP [inside] + 3 H+ [inside]

Class: Energy; Nucleic acids